# RNA biosynthesis > organelle machinery

Organism: Carpinus fangiana
Source: MapMan bin assignment (PLAZA 5.0)

RNA biosynthesis > organelle machinery > RNA polymerase activities (22):
Cfa017270, Cfa009102, Cfa018129, Cfa021740, Cfa012222, Cfa006305, Cfa014330, Cfa018872, Cfa020790, Cfa014927, Cfa010568, Cfa016463, Cfa020717, Cfa001936, Cfa016161, Cfa001144, Cfa008769, Cfa008864, Cfa008833, Cfa012562, Cfa007710, Cfa001273

RNA biosynthesis > organelle machinery > transcriptional regulation (31):
Cfa016161, Cfa018219, Cfa000971, Cfa011104, Cfa004998, Cfa000736, Cfa011108, Cfa008965, Cfa013999, Cfa008532, Cfa011106, Cfa019356, Cfa003426, Cfa018186, Cfa016905, Cfa006080, Cfa003701, Cfa016364, Cfa011093, Cfa020229, Cfa000972, Cfa019269, Cfa004997, Cfa019546, Cfa015733,
Cfa022634, Cfa005000, Cfa013622, Cfa002738, Cfa004974, Cfa016111

Identifier: 15.6
Parent bin: RNA biosynthesis
Child terms with annotated genes: RNA biosynthesis > organelle machinery > RNA polymerase activities (22); RNA biosynthesis > organelle machinery > transcriptional regulation (31)
